Pfkl
Organism: Rattus norvegicus (translated from human by orthology)
Identifier: P30835
Protein name: ATP-dependent 6-phosphofructokinase, liver type

Regulation collected from pathway and interaction resources:
- A0A0G2K3V4 inhibits Pfkl [SIGNOR; PMID 22923583]
- A0A0G2K8Y1 acts on Pfkl [PhosphoPoint, SPIKE; PMID 14743216]
- A6IC17 acts on Pfkl [PhosphoPoint, SPIKE; PMID 14743216]
- Oga activates Pfkl [SIGNOR; PMID 26399441]
- Signalling regulators without a cited paper, each activates Pfkl: A6HC66, Akt1, Arnt [Wang]
- Signalling regulators without a cited paper, each acts on Pfkl: Map3k8 [PhosphoPoint]; Prkaca, Prkx [PhosphoSite, phosphoELM]
- A6HC66 induces transcription of Pfkl [KEGG, RegNetwork, TFactS, TRED, DoRothEA confidence A; PMID 8089148]
- Deglycosylation at Ser529 by Oga [SIGNOR; PMID 26399441]
- Glycosylation at Ser529 by A0A0G2K3V4 [SIGNOR; PMID 22923583]
- Phosphorylation at Thr773 by Prkaca [PhosphoSite, phosphoELM]; Prkx [PhosphoSite, phosphoELM]
- Binding partners, no direction known: A0A8I6GAS1 [HPRD, SPIKE; PMID 16189514, 16713569]; A6HIY5 [HPRD, SPIKE; PMID 16189514, 16713569]; Atn1 [HPRD, SPIKE; PMID 16713569]; Cops6 [HPRD, SPIKE; PMID 16169070, 16713569]; ENSRNOG00000068861 [HPRD, SPIKE; PMID 16189514, 16713569]; Pfkm [HPRD, Lit-BM-17, SPIKE; PMID 6444721, 21988832, 17145710]; Setd2 [KEGG]